Organism: Allium sativum
Source: MapMan bin assignment (PLAZA 5.0)

Genes assigned to this bin (4):
Asa2G07042, Asa8G02446, Asa4G06296, Asa4G06476

MapMan bin: Nutrient uptake > metal homeostasis > iron > regulation > iron homeostasis regulator (POPEYE)
Identifier: 25.4.2.1.4
Parent bin: Nutrient uptake > metal homeostasis > iron > regulation
